A KEGG organism pathway
Organism: Sphingomonas sanxanigenens (Prokaryotes > Bacteria > Alphaproteobacteria > Sphingomonas)
The steps and any description are KEGG's general ones. This genome's genes are matched to them by orthology.

Reactions:
Phthalate => cis-4,5-Dihydroxycyclohexa-1(6),2-diene-1,2-dicarboxylate. Phthalate + Oxygen + NADH + H+ <=> cis-4,5-Dihydroxycyclohexa-1(6),2-diene-1,2-dicarboxylate + NAD+ (R03630, EC 1.14.12.7). Catalysed by phthalate 4,5-dioxygenase: NX02_22625.
3,4-Dihydroxybenzoate => 4-Carboxy-2-hydroxymuconate semialdehyde. 3,4-Dihydroxybenzoate + Oxygen <=> 4-Carboxy-2-hydroxymuconate semialdehyde (R01632, EC 1.13.11.8). Catalysed by protocatechuate 4,5-dioxygenase, alpha chain: NX02_17505; protocatechuate 4,5-dioxygenase, beta chain: NX02_17500.

The pathway described above: Polycyclic aromatic hydrocarbon degradation - Sphingomonas sanxanigenens
KEGG pathway ssan00624
Class: Metabolism > Xenobiotics biodegradation and metabolism
